# Dickeya fangzhongdai ECM-1

Carbohydrate-active enzymes of this genome, by CAZy family (locus or protein name [GenBank protein]).
Taxonomy ID: 1778540
Lineage: cellular organisms; Bacteria; Pseudomonadati; Pseudomonadota; Gammaproteobacteria; Enterobacterales; Pectobacteriaceae; Dickeya
Glycoside Hydrolases (GH) in 47 proteins; GlycosylTransferases (GT) in 45 proteins; Polysaccharide Lyases (PL) in 20 proteins; Carbohydrate Esterases (CE) in 6 proteins; Carbohydrate-Binding Modules (CBM) in 12 proteins

GH1
  OGM23_17350 [WPD74898.1]
  OGM23_10800 [WPD77783.1]
  OGM23_17345 [WPD74897.1]
  OGM23_21740 (AscB) [WPD75680.1]
  OGM23_17305 [WPD74889.1]
GH2
  OGM23_05175 [WPD76752.1]
GH3
  OGM23_21360 (NagZ) [WPD75607.1]
  OGM23_03610 (BglX) [WPD76460.1]
  OGM23_03875 [WPD76510.1]
GH5+CBM5
  OGM23_20805 [WPD75508.1]
GH8
  OGM23_13830 [WPD74247.1]
GH19
  OGM23_15080 [WPD74473.1]
  OGM23_12255 (fragment) [WPD73953.1]
GH23
  OGM23_19020 (MltF) [WPD75180.1]
  OGM23_07965 (MltC) [WPD77268.1]
  OGM23_16250 (SltY) [WPD74688.1]
GH23+CBM50+CBM50
  OGM23_18620 (MltD) [WPD75115.1]
GH24
  OGM23_15835 [WPD74612.1]
GH26
  OGM23_15565 [WPD74560.1]
GH28
  OGM23_06915 [WPD77069.1]
  OGM23_14440 [WPD74353.1]
  OGM23_17725 [WPD74968.1]
GH30
  OGM23_01165 [WPD76007.1]
GH31
  OGM23_21390 [WPD75613.1]
GH32
  OGM23_10990 [WPD77817.1]
GH33
  OGM23_16870 [WPD74804.1]
  OGM23_13700 [WPD74221.1]
GH36
  OGM23_04755 [WPD76676.1]
GH42
  OGM23_19810 [WPD75325.1]
GH43+CBM91
  OGM23_09130 [WPD77934.1]
GH53
  OGM23_19805 [WPD75324.1]
GH73
  OGM23_20970 (FlgJ) [WPD75537.1]
  OGM23_22210 [WPD75762.1]
GH77
  OGM23_14880 (MalQ) [WPD74434.1]
GH102
  OGM23_07835 (MltA) [WPD77245.1]
GH103
  OGM23_00570 [WPD75897.1]
  OGM23_08970 (MltB) [WPD77454.1]
GH104
  OGM23_20790 [WPD75505.1]
GH105
  OGM23_17705 [WPD74964.1]
  OGM23_16990 [WPD74828.1]
GH186
  OGM23_21190 [WPD75574.1]
GHnc
  OGM23_04280 [WPD76588.1]
  OGM23_21310 (MltG) [WPD75597.1]
GT1
  OGM23_08545 [WPD77379.1]
  OGM23_20715 [WPD75497.1]
GT2
  OGM23_09205 [WPD77499.1]
  OGM23_21195 (MdoH) [WPD75575.1]
  OGM23_13130 [WPD74118.1]
  OGM23_05985 [WPD76903.1]
  OGM23_12090 [WPD73921.1]
  OGM23_10105 [WPD77659.1]
  OGM23_12080 [WPD73919.1]
  OGM23_13810 (BcsA) [WPD74243.1]
  OGM23_12955 (ArnC) [WPD74084.1]
  OGM23_05955 [WPD76897.1]
  OGM23_03920 [WPD76519.1]
GT4
  OGM23_16005 [WPD78005.1]
  OGM23_05990 [WPD76904.1]
  OGM23_06000 [WPD76906.1]
  OGM23_06005 [WPD76907.1]
  OGM23_10095 [WPD77658.1]
  OGM23_12070 [WPD73918.1]
  OGM23_12055 [WPD73915.1]
  OGM23_10100 [WPD77945.1]
  OGM23_05995 [WPD76905.1]
GT5
  OGM23_14825 (GlgA) [WPD74423.1]
GT9
  OGM23_12045 (RfaC) [WPD73913.1]
  OGM23_12050 (RfaQ) [WPD73914.1]
  OGM23_12065 [WPD73917.1]
  OGM23_12040 (RfaF) [WPD73912.1]
GT19
  OGM23_07660 (LpxB) [WPD77211.1]
GT26
  OGM23_14510 (RffM) [WPD74366.1]
GT28
  OGM23_16690 (MurG) [WPD74771.1]
GT30
  OGM23_12075 (WaaA) [WPD77969.1]
GT35
  OGM23_14875 (MalP) [WPD74433.1]
  OGM23_14830 (GlgP) [WPD74424.1]
GT41
  OGM23_21075 [WPD75554.1]
GT51
  OGM23_14970 (MrcA) [WPD74452.1]
  OGM23_18775 (MrcB) [WPD75142.1]
  OGM23_11175 (MtgA) [WPD77848.1]
GT56
  OGM23_14500 [WPD74364.1]
GT81
  OGM23_01485 [WPD76067.1]
GT83
  OGM23_12940 (ArnT) [WPD74081.1]
GT119
  OGM23_06575 (MrdB) [WPD77003.1]
  OGM23_16685 (FtsW) [WPD74770.1]
GT120
  OGM23_14505 (WzyE) [WPD74365.1]
GT121
  OGM23_12060 [WPD73916.1]
GTnc
  OGM23_05945 [WPD76895.1]
PL1
  OGM23_20620 [WPD75479.1]
  OGM23_15055 [WPD74468.1]
  OGM23_15045 [WPD74466.1]
  OGM23_19060 [WPD75187.1]
  OGM23_19070 [WPD75189.1]
  OGM23_09890 [WPD77621.1]
  OGM23_19065 [WPD75188.1]
  OGM23_15050 [WPD74467.1]
PL2
  OGM23_00860 [WPD75951.1]
PL3
  OGM23_01100 [WPD75996.1]
  OGM23_19770 [WPD75318.1]
PL4
  OGM23_08290 [WPD77328.1]
PL9
  OGM23_13190 [WPD74129.1]
  OGM23_02505 [WPD76259.1]
  OGM23_20800 [WPD75507.1]
PL10
  OGM23_02010 (PelA) [WPD76165.1]
PL22
  OGM23_00745 [WPD75930.1]
PL26
  OGM23_04655 [WPD76657.1]
PL38
  OGM23_11170 [WPD77847.1]
PLnc
  OGM23_04525 [WPD76634.1]
CE4
  OGM23_17990 (PuuE) [WPD75011.1]
CE8
  OGM23_03425 [WPD76423.1]
  OGM23_19050 [WPD75185.1]
CE9
  OGM23_06435 (NagA) [WPD76982.1]
CE11
  OGM23_16715 (LpxC) [WPD74776.1]
CE12
  OGM23_19055 [WPD75186.1]
CBM4+GH148
  OGM23_02395 [WPD76239.1]
CBM48+GH13
  OGM23_14815 (GlgX) [WPD74421.1]
  OGM23_10840 [WPD77791.1]
CBM50
  OGM23_17805 (NlpD) [WPD74982.1]
  OGM23_02105 (MepM) [WPD76184.1]
CBM50+CBM50
  OGM23_16070 (AmiB) [WPD74653.1]
CBM63
  OGM23_01455 [WPD76061.1]
CBM108
  OGM23_03565 [WPD76451.1]
CBMnc+GH13
  OGM23_14810 (GlgB) [WPD74420.1]